Organism: Pseudarthrobacter equi. Proteins placed by automatic annotation (unreviewed entries).

Sub-pathway: glycine from L-serine
Step 1 of 1: glycine hydroxymethyltransferase (EC 2.1.2.1). Genes: glyA (SAMN04489743_0805, A0A1H1UVT8), glyA (SAMN04489743_1504, A0A1H1X0S3), glyA (SAMN04489743_4032, A0A1H2BVK8)
  (6R)-5,10-methylene-5,6,7,8-tetrahydrofolate + glycine + H2O = (6S)-5,6,7,8-tetrahydrofolate + L-serine [RHEA:15481]

Pathway: glycine biosynthesis (amino-acid biosynthesis) in Pseudarthrobacter equi.
